# Two-component system - Tichowtungia aerotolerans
KEGG pathway taer02020
Organism: Tichowtungia aerotolerans (Prokaryotes > Bacteria > Kiritimatiellota > Tichowtungia)
The steps and any description are KEGG's general ones. This genome's genes are matched to them by orthology.
Class: Environmental Information Processing > Signal transduction

Two-component signal transduction systems enable bacteria to sense, respond, and adapt to changes in their environment or in their intracellular state. Each two-component system consists of a sensor protein-histidine kinase (HK) and a response regulator (RR). In the prototypical two-component pathway, the sensor HK phosphorylates its own conserved His residue in response to a signal(s) in the environment. Subsequently, the phosphoryl group of HK is transferred onto a specific Asp residue on the RR. The activated RR can then effect changes in cellular physiology, often by regulating gene expression. Two-component pathways thus often enable cells to sense and respond to stimuli by inducing changes in transcription.

Interactions and regulation (reference wiring, genes placed by orthology)
- Orthophosphate is linked to GT409_13640 [phoR] (relation type not given).
- GT409_13640 [phoR] activates GT409_11440 [phoB]/GT409_13280 [phoB]/GT409_13635 [phoB] by phosphorylation.
- GT409_11440 [phoB]/GT409_13280 [phoB]/GT409_13635 [phoB] induces expression of GT409_12175 [ALP].
- Acetoacetate is linked to GT409_09350 [atoS]/GT409_09355 [atoS] (relation type not given).
- Zinc cation/Lead is linked to GT409_15110 [zraS] (relation type not given).
- GT409_15790 [pilS] activates rpoN by phosphorylation.
- The complex of GT409_09615 [cheA] + GT409_09630 [cheW]/GT409_09640 [cheW] activates cheB by phosphorylation.

Genes
- GT409_13640: HAMP domain-containing protein [K07636; EC 2.7.13.3]
- GT409_11440: response regulator [K07657]
- GT409_13280: response regulator [K07657]
- GT409_13635: response regulator [K07657]
- GT409_12175: alkaline phosphatase [K01077; EC 3.1.3.1]
- pstS (GT409_14535): phosphate ABC transporter substrate-binding protein PstS family protein [K02040]
- GT409_03695: hypothetical protein [K04771; EC 3.4.21.107]
- GT409_10735: Do family serine endopeptidase [K04771; EC 3.4.21.107]
- GT409_11740: TolC family protein [K07796]
- GT409_11735: efflux RND transporter periplasmic adaptor subunit [K07798]
- GT409_11730: MMPL family transporter [K07787]
- dnaA (GT409_05885): chromosomal replication initiator protein DnaA [K02313]
- GT409_15050: NAD-dependent malic enzyme [K00027; EC 1.1.1.38]
- GT409_03230: glutamine synthetase type III [K01915; EC 6.3.1.2]
- GT409_04745: GAF domain-containing protein [K02584]
- GT409_15110: hypothetical protein [K07709; EC 2.7.13.3]
- GT409_09350: PAS domain-containing protein [K07710; EC 2.7.13.3]
- GT409_09355: PAS domain-containing protein [K07710; EC 2.7.13.3]
- GT409_15790: PAS domain S-box protein [K02668; EC 2.7.13.3]
- rpoN (GT409_01040): RNA polymerase factor sigma-54 [K03092]
- GT409_09635: chemotaxis protein CheR [K00575; EC 2.1.1.80]
- GT409_09630: chemotaxis protein CheW [K03408]
- GT409_09640: chemotaxis protein CheW [K03408]
- GT409_09615: response regulator [K03407; EC 2.7.13.3]
- cheB (GT409_09610): chemotaxis-specific protein-glutamate methyltransferase CheB [K03412; EC 3.1.1.61, 3.5.1.44]
- GT409_02190: TolC family protein [K12340]
- GT409_05680: TolC family protein [K12340]
- GT409_12550: hypothetical protein [K01991]
- GT409_12555: hypothetical protein [K01991]
- GT409_05705: hypothetical protein [K25307; EC 3.1.3.48]
- GT409_14710: response regulator [K20974; EC 2.7.13.3]
